Organism: Actinidia chinensis
Source: MapMan bin assignment (PLAZA 5.0)

Genes assigned to this bin (1):
- Actinidia36402

MapMan bin: Cellular respiration > oxidative phosphorylation > cytochrome c oxidase complex > core components > component COX6a
Identifier: 2.4.5.1.6
Parent bin: Cellular respiration > oxidative phosphorylation > cytochrome c oxidase complex > core components
